# Riboflavin metabolism - Paraburkholderia acidisoli
KEGG pathway pacs00740
Organism: Paraburkholderia acidisoli (Prokaryotes > Bacteria > Betaproteobacteria > Paraburkholderia)
Projected from a reference pathway through KEGG orthologs, so not all of it need apply to this organism.
Class: Metabolism > Metabolism of cofactors and vitamins

[Riboflavin biosynthesis, plants and bacteria, GTP => riboflavin/FMN/FAD (module M00125, complete in this genome)]
1. GTP => 2,5-Diamino-6-(5-phospho-D-ribosylamino)pyrimidin-4(3H)-one. GTP + 4 H2O <=> Formate + 2,5-Diamino-6-(5-phospho-D-ribosylamino)pyrimidin-4(3H)-one + 2 Orthophosphate (R00425, EC 3.5.4.25). Catalysed by GTP cyclohydrolase II: ribA (FAZ98_20905); 3,4-dihydroxy 2-butanone 4-phosphate synthase / GTP cyclohydrolase II: ribB (FAZ98_10300).
2. 2,5-Diamino-6-(5-phospho-D-ribosylamino)pyrimidin-4(3H)-one => 5-Amino-6-(5'-phosphoribosylamino)uracil. 2,5-Diamino-6-(5-phospho-D-ribosylamino)pyrimidin-4(3H)-one + H2O <=> 5-Amino-6-(5'-phosphoribosylamino)uracil + Ammonia (R03459, EC 3.5.4.26). Catalysed by diaminohydroxyphosphoribosylaminopyrimidine deaminase / 5-amino-6-(5-phosphoribosylamino)uracil reductase: ribD (FAZ98_10275).
3. 5-Amino-6-(5'-phosphoribosylamino)uracil => 5-Amino-6-(5'-phospho-D-ribitylamino)uracil. 5-Amino-6-(5'-phospho-D-ribitylamino)uracil + NADP+ <=> 5-Amino-6-(5'-phosphoribosylamino)uracil + NADPH + H+ (R03458, EC 1.1.1.193). Catalysed by diaminohydroxyphosphoribosylaminopyrimidine deaminase / 5-amino-6-(5-phosphoribosylamino)uracil reductase: ribD.
4. 5-Amino-6-(5'-phospho-D-ribitylamino)uracil => 5-Amino-6-(1-D-ribitylamino)uracil. 5-Amino-6-(5'-phospho-D-ribitylamino)uracil + H2O <=> 5-Amino-6-(1-D-ribitylamino)uracil + Orthophosphate (R07280, EC 3.1.3.104). Catalysed by FMN hydrolase / 5-amino-6-(5-phospho-D-ribitylamino)uracil phosphatase: FAZ98_21480.
5. New starting compound: D-Ribulose 5-phosphate => L-3,4-Dihydroxybutan-2-one 4-phosphate. D-Ribulose 5-phosphate <=> L-3,4-Dihydroxybutan-2-one 4-phosphate + Formate (R07281, EC 4.1.99.12). Catalysed by 3,4-dihydroxy 2-butanone 4-phosphate synthase: ribB (FAZ98_11430); 3,4-dihydroxy 2-butanone 4-phosphate synthase / GTP cyclohydrolase II: ribB.
6. 5-Amino-6-(1-D-ribitylamino)uracil + L-3,4-Dihydroxybutan-2-one 4-phosphate => 6,7-Dimethyl-8-(D-ribityl)lumazine. 5-Amino-6-(1-D-ribitylamino)uracil + L-3,4-Dihydroxybutan-2-one 4-phosphate <=> 6,7-Dimethyl-8-(D-ribityl)lumazine + 2 H2O + Orthophosphate (R04457, EC 2.5.1.78). Catalysed by 6,7-dimethyl-8-ribityllumazine synthase: FAZ98_10305.
7. 6,7-Dimethyl-8-(D-ribityl)lumazine => Riboflavin. 2 6,7-Dimethyl-8-(D-ribityl)lumazine <=> Riboflavin + 5-Amino-6-(1-D-ribitylamino)uracil (R00066, EC 2.5.1.9). Catalysed by riboflavin synthase: FAZ98_10280.
8. Riboflavin => FMN. ATP + Riboflavin <=> ADP + FMN (R00549, EC 2.7.1.26). Catalysed by riboflavin kinase / FMN adenylyltransferase: FAZ98_10645.
9. FMN => FAD. ATP + FMN <=> Diphosphate + FAD (R00161, EC 2.7.7.2). Catalysed by riboflavin kinase / FMN adenylyltransferase: FAZ98_10645.

[Further reactions]
FMN => Riboflavin. FMN + H2O <=> Riboflavin + Orthophosphate (R00548, EC 3.1.3.102). Catalysed by FMN hydrolase / 5-amino-6-(5-phospho-D-ribitylamino)uracil phosphatase: FAZ98_21480.
FMN => Reduced FMN. Reduced FMN + NAD+ <=> FMN + NADH + H+ (R05705, EC 1.5.1.36). Catalysed by flavin reductase (NADH): hpaC (FAZ98_33425); flavin-dependent trigonelline monooxygenase, reductase component: FAZ98_23330, FAZ98_23390.
Reduced FMN => Dimethylbenzimidazole. Reduced FMN + Oxygen <=> Dimethylbenzimidazole + D-Erythrose 4-phosphate + H2O (R09083, EC 1.13.11.79). Catalysed by 5,6-dimethylbenzimidazole synthase: bluB (FAZ98_20950).
Dimethylallyl phosphate + Reduced FMN => Prenylated FMNH2. Dimethylallyl phosphate + Reduced FMN <=> Prenylated FMNH2 + Orthophosphate (R11225, EC 2.5.1.129). Catalysed by flavin prenyltransferase: FAZ98_12385, FAZ98_30660.
Riboflavin => Reduced riboflavin. Reduced riboflavin + NAD+ <=> Riboflavin + NADH + H+ (R09750, EC 1.5.1.36). Catalysed by flavin reductase (NADH): hpaC.
FAD => FADH2. FADH2 + NAD+ <=> FAD + NADH + H+ (R09748, EC 1.5.1.36). Catalysed by flavin reductase (NADH): hpaC; flavin-dependent trigonelline monooxygenase, reductase component: FAZ98_23330, FAZ98_23390.
Dimethylallyl diphosphate => Dimethylallyl phosphate. Dimethylallyl diphosphate + H2O <=> Dimethylallyl phosphate + Orthophosphate (R12896, EC 3.6.1.-). Catalysed by ADP-ribose diphosphatase: FAZ98_04485.

[Modules complete in this genome]
Riboflavin biosynthesis, plants and bacteria, GTP => riboflavin/FMN/FAD (M00125)
